Organism: Paracoccus laeviglucosivorans. Proteins placed by automatic annotation (unreviewed entries).

Member: apolipoprotein N-acyltransferase (EC 2.3.1.269). Genes: lnt (SAMN06265221_10684, A0A521D405)
  N-terminal S-1,2-diacyl-sn-glyceryl-L-cysteinyl-[lipoprotein] + a glycerophospholipid = N-acyl-S-1,2-diacyl-sn-glyceryl-L-cysteinyl-[lipoprotein] + a 2-acyl-sn-glycero-3-phospholipid + H(+) [RHEA:48228]

Pathway: lipoprotein biosynthesis (N-acyl transfer) (protein modification) in Paracoccus laeviglucosivorans.
